# Pentose phosphate pathway - Filifactor alocis
KEGG pathway faa00030
Organism: Filifactor alocis (Prokaryotes > Bacteria > Clostridia > Filifactor)
The steps and any description are KEGG's general ones. This genome's genes are matched to them by orthology.
Only part of this genome's gene assignments is listed here.
Class: Metabolism > Carbohydrate metabolism

Pentose phosphate pathway, non-oxidative phase, fructose-6P => ribose-5P (module M00007, partly present):
1. D-Fructose 6-phosphate + D-Glyceraldehyde 3-phosphate <=> D-Erythrose 4-phosphate + D-Xylulose 5-phosphate (R01067, EC 2.2.1.1). Catalysed by transketolase: HMPREF0389_01123, HMPREF0389_01124.
2. D-Erythrose 4-phosphate + D-Fructose 6-phosphate <=> Sedoheptulose 7-phosphate + D-Glyceraldehyde 3-phosphate. Reaction R08575.
3. Sedoheptulose 7-phosphate + D-Glyceraldehyde 3-phosphate <=> D-Ribose 5-phosphate + D-Xylulose 5-phosphate (R01641, EC 2.2.1.1). Catalysed by transketolase: HMPREF0389_01123, HMPREF0389_01124.
4. D-Xylulose 5-phosphate <=> D-Ribulose 5-phosphate. D-Ribulose 5-phosphate <=> D-Xylulose 5-phosphate (R01529, EC 5.1.3.1). Catalysed by ribulose-phosphate 3-epimerase: rpe (HMPREF0389_00439).
5. D-Ribulose 5-phosphate <=> D-Ribose 5-phosphate. D-Ribose 5-phosphate <=> D-Ribulose 5-phosphate (R01056, EC 5.3.1.6). Catalysed by ribose 5-phosphate isomerase B: rpiB (HMPREF0389_00434).

Further reactions:
- D-Fructose 6-phosphate => D-Fructose 1,6-bisphosphate. ATP + D-Fructose 6-phosphate <=> ADP + D-Fructose 1,6-bisphosphate (R00756, EC 2.7.1.11). Catalysed by 6-phosphofructokinase 1: pfkA (HMPREF0389_00386).
- D-Fructose 1,6-bisphosphate <=> D-Glyceraldehyde 3-phosphate. D-Fructose 1,6-bisphosphate <=> Glycerone phosphate + D-Glyceraldehyde 3-phosphate (R01068, EC 4.1.2.13). Catalysed by fructose-bisphosphate aldolase, class I: HMPREF0389_00042.
- D-Ribose 5-phosphate <=> 5-Phospho-alpha-D-ribose 1-diphosphate. ATP + D-Ribose 5-phosphate <=> AMP + 5-Phospho-alpha-D-ribose 1-diphosphate (R01049, EC 2.7.6.1). Catalysed by ribose-phosphate pyrophosphokinase: prs (HMPREF0389_00576).
- D-Fructose 1,6-bisphosphate => D-Fructose 6-phosphate. D-Fructose 1,6-bisphosphate + H2O <=> D-Fructose 6-phosphate + Orthophosphate (R00762, EC 3.1.3.11). Catalysed by fructose-1,6-bisphosphatase II: glpX (HMPREF0389_01583).
- D-Ribose <=> D-Ribose 5-phosphate. ATP + D-Ribose <=> ADP + D-Ribose 5-phosphate (R01051, EC 2.7.1.15). Catalysed by ribokinase: rbsK (HMPREF0389_00291).
- alpha-D-Ribose 1-phosphate <=> D-Ribose 5-phosphate (R01057, EC 5.4.2.2). Catalysed by phosphoglucomutase: HMPREF0389_00891.
- 2-Deoxy-D-ribose 5-phosphate <=> D-Glyceraldehyde 3-phosphate. 2-Deoxy-D-ribose 5-phosphate <=> D-Glyceraldehyde 3-phosphate + Acetaldehyde (R01066, EC 4.1.2.4). Catalysed by deoxyribose-phosphate aldolase: deoC (HMPREF0389_01009).
- Deoxyribose <=> 2-Deoxy-D-ribose 5-phosphate. 2-Deoxy-D-ribose 5-phosphate + ADP <=> Deoxyribose + ATP (R02750, EC 2.7.1.15). Catalysed by ribokinase: rbsK.

Modules complete in this genome:
- PRPP biosynthesis, ribose-5P => PRPP (M00005)
